Organism: Pseudomonas karstica. Proteins placed by automatic annotation (unreviewed entries).

Sub-pathway: AMP from IMP
Step 1 of 2: adenylosuccinate synthase (EC 6.3.4.4). Genes: purA (GIR22_05905, A0A7X2RRQ0)
  IMP + L-aspartate + GTP = N(6)-(1,2-dicarboxyethyl)-AMP + GDP + phosphate + 2 H(+) [RHEA:15753]
Step 2 of 2: adenylosuccinate lyase (EC 4.3.2.2). Genes: purB (GIR22_15595, A0A7X2UZV9)
  (2S)-2-[5-amino-1-(5-phospho-beta-D-ribosyl)imidazole-4-carboxamido]succinate = 5-amino-1-(5-phospho-beta-D-ribosyl)imidazole-4-carboxamide + fumarate [RHEA:23920]
  N(6)-(1,2-dicarboxyethyl)-AMP = fumarate + AMP [RHEA:16853]

Pathway: AMP biosynthesis via de novo pathway (purine metabolism) in Pseudomonas karstica.
